EMBL GEMs Desulfoluna spongiiphila AA1: Transport, Outer Membrane
Organism: Desulfoluna spongiiphila AA1
24 reactions and 11 genes.
The model file names no subsystems; reactions are grouped by the subsystem or pathway that their identifiers have in BiGG, VMH, KEGG or MetaCyc, so a group may be only a fragment of its pathway.

1. 3-methylbutanoic acid transport via diffusion (extracellular to periplasm)
   3-Methylbutanoic acid [extracellular space] ⇌ 3-Methylbutanoic acid [periplasm]
   Genes: WP_092207923.1 or WP_092211382.1

2. 4-hydroxybenzaldehyde transport via diffusion (extracellular to periplasm)
   4-Hydroxybenzaldehyde [extracellular space] ⇌ 4-Hydroxybenzaldehyde [periplasm]
   Genes: WP_092207923.1 or WP_092211382.1

3. 4-Hydroxybenzoate transport (extracellular)
   4-Hydroxybenzoate [extracellular space] ⇌ 4-Hydroxybenzoate [periplasm]
   Genes: WP_092207923.1 or WP_092211382.1

4. Arsenate transporter (extracellular to periplasm)
   Arsenate [extracellular space] ⇌ Arsenate [periplasm]
   Genes: WP_092207923.1 or WP_092211382.1

5. Benzaldehyde transport via diffusion (Extra-organism to periplasm)
   Benzaldehyde [periplasm] ⇌ Benzaldehyde [extracellular space]
   Genes: WP_092207923.1 or WP_092211382.1

6. CHOLS LPAREN ex RPAREN
   Choline sulfate [extracellular space] ⇌ Choline sulfate [periplasm]

7. Fatty acid (dodecanoate) transport via facilitated irreversible diffusion (extracellular to periplasm)
   Dodecanoate (n-C12:0) [extracellular space] → Dodecanoate (n-C12:0) [periplasm]
   Genes: WP_092210381.1 or WP_092213214.1

8. Fe-enterobactin transport via ton system (extracellular)
   Fe-enterobactin [extracellular space] + H+ [periplasm] → H+ [cytosol] + Fe-enterobactin [periplasm]
   Genes: WP_092207916.1 and WP_092207918.1 and WP_092212153.1 and WP_092212163.1

9. Guanine transport via diffusion (extracellular to periplasm)
   Guanine [extracellular space] ⇌ Guanine [periplasm]
   Genes: WP_092207923.1 or WP_092211382.1

10. Hexadecanoate transport via facilitated irreversible diffusion (extracellular to periplasm)
   Hexadecanoate (n-C16:0) [extracellular space] → Hexadecanoate (n-C16:0) [periplasm]
   Genes: WP_092210381.1 or WP_092213214.1

11. Hexadecenoate transport via facilitated irreversible diffusion (extracellular to periplasm)
   Hexadecenoate (n-C16:1) [extracellular space] → Hexadecenoate (n-C16:1) [periplasm]
   Genes: WP_092210381.1 or WP_092213214.1

12. 4-hydroxyphenylacetate transport via diffusion (extracellular to periplasm)
   4-Hydroxyphenylacetate [extracellular space] ⇌ 4-Hydroxyphenylacetate [periplasm]

13. Isobutyrate transport via diffusion (extracellular to periplasm)
   Isobutyrate [extracellular space] ⇌ Isobutyrate [periplasm]
   Genes: WP_092207923.1 or WP_092211382.1

14. KDO(2)-lipid IV A transport via vector (periplasm to extracellular)
   KDO(2)-lipid IV(A) [periplasm] → KDO(2)-lipid IV(A) [extracellular space]

15. Octadecanoate transport via facilitated irreversible diffusion (extracellular to periplasm)
   Octadecanoate (n-C18:0) [extracellular space] → Octadecanoate (n-C18:0) [periplasm]
   Genes: WP_092210381.1 or WP_092213214.1

16. Octadecenoate (n-C18:1) transport via facilitated irreversible diffusion (extracellular to periplasm)
   Octadecenoate (n-C18:1) [extracellular space] → Octadecenoate (n-C18:1) [periplasm]
   Genes: WP_092210381.1 or WP_092213214.1

17. Salmochelin S4 Fe III transport via ton system extracellular
   H+ [periplasm] + Salmochelin-S4-Fe-III [extracellular space] → H+ [cytosol] + Salmochelin-S4-Fe-III [periplasm]

18. Toluene  outer membrane porin transport
   Toluene [extracellular space] ⇌ Toluene [periplasm]
   Genes: WP_092207923.1 or WP_092211382.1

19. Tetradecanoate transport via facilitated irreversible diffusion (extracellular to periplasm)
   Tetradecanoate (n-C14:0) [extracellular space] → Tetradecanoate (n-C14:0) [periplasm]
   Genes: WP_092210381.1 or WP_092213214.1

20. Tetradecenoate transport via facilitated irreversible diffusion (extracellular to periplasm)
   Tetradecenoate (n-C14:1) [extracellular space] → Tetradecenoate (n-C14:1) [periplasm]
   Genes: WP_092210381.1 or WP_092213214.1

21. Novobiocin transport via diffusion (extracellular to periplasm)
   Novobiocin [extracellular space] ⇌ Novobiocin [periplasm]
   Genes: none (spontaneous)

22. Novobiocin transport via TolC system
   H+ [periplasm] + Novobiocin [periplasm] → H+ [cytosol] + Novobiocin [extracellular space]
   Genes: WP_092212983.1 and WP_092214224.1 and WP_092214226.1

23. Rifampin transport via diffusion (extracellular to periplasm)
   Rifampin [extracellular space] ⇌ Rifampin [periplasm]
   Genes: none (spontaneous)

24. Rifampin transport via TolC system
   H+ [periplasm] + Rifampin [periplasm] → H+ [cytosol] + Rifampin [extracellular space]
   Genes: WP_092212983.1 and WP_092214224.1 and WP_092214226.1

Genes: WP_092207923.1, WP_092211382.1, WP_092210381.1, WP_092213214.1, WP_092207916.1, WP_092207918.1, WP_092212153.1, WP_092212163.1, WP_092212983.1, WP_092214224.1, WP_092214226.1